mfge8
Organism: Xenopus tropicalis

Receptors in cell-cell communication lists:
itga8: listed by ConnectomeDB2025; inferred from the human pair; PMID 27092791
itgav: listed by ConnectomeDB2025; inferred from the human pair; PMID 17620600, 24441829
itgb1: listed by ConnectomeDB2025; inferred from the human pair; PMID 27092791, 34041925
itgb3: listed by ConnectomeDB2025; inferred from the human pair; PMID 24441829
itgb5: listed by ConnectomeDB2025; inferred from the human pair; PMID 17620600